Trehalose biosynthesis in Cryobacterium fucosi

Class: Glycan biosynthesis. Proteins placed by automatic annotation (unreviewed entries).

Other members. Genes: treZ (E3T48_13030, A0A4R9B318)
